Cofactor and Prosthetic Group Biosynthesis in Pseudarthrobacter phenanthrenivorans Sphe3
Subsystem of EMBL GEMs Pseudarthrobacter phenanthrenivorans Sphe3, a genome-scale metabolic model of Pseudarthrobacter phenanthrenivorans Sphe3. It holds 108 reactions and 95 genes.
The model file names no subsystems; reactions are grouped by the subsystem or pathway that their identifiers have in BiGG, VMH, KEGG or MetaCyc, so a group may be only a fragment of its pathway.

1. 4-aminobenzoate synthase, EC 4.1.3.38
   4-amino-4-deoxychorismate → 4-Aminobenzoate + H+ + Pyruvate  (cytosol)
   Genes: WP_013602677.1

2. Dihydropteroate synthase, EC 2.5.1.15
   4-Aminobenzoate + 6-hydroxymethyl-dihydropterin pyrophosphate → Dihydropteroate + Diphosphate  (cytosol)
   Genes: WP_013599451.1

3. Dihydrofolate synthase, EC 6.3.2.17
   ATP + Dihydropteroate + L-Glutamate → ADP + 7,8-Dihydrofolate + H+ + Phosphate  (cytosol)
   Genes: WP_013599451.1 or WP_013601330.1

4. Dihydrofolate reductase, EC 1.5.1.3
   7,8-Dihydrofolate + H+ + NADPH ⇌ NADP+ + 5,6,7,8-Tetrahydrofolate  (cytosol)
   Genes: WP_013601868.1

5. 1-deoxy-D-xylulose 5-phosphate synthase, EC 2.2.1.7
   Glyceraldehyde 3-phosphate + H+ + Pyruvate → CO2 + 1-deoxy-D-xylulose 5-phosphate  (cytosol)
   Genes: WP_013600721.1

6. 1-deoxy-D-xylulose reductoisomerase, EC 1.1.1.267
   1-deoxy-D-xylulose 5-phosphate + H+ + NADPH → 2-C-methyl-D-erythritol 4-phosphate + NADP+  (cytosol)
   Genes: WP_013600499.1

7. 2-C-methyl-D-erythritol 4-phosphate cytidylyltransferase, EC 2.7.7.60
   2-C-methyl-D-erythritol 4-phosphate + CTP + H+ → 4-(cytidine 5'-diphospho)-2-C-methyl-D-erythritol + Diphosphate  (cytosol)
   Genes: WP_013599909.1

8. 4-(cytidine 5'-diphospho)-2-C-methyl-D-erythritol kinase, EC 2.7.1.148
   4-(cytidine 5'-diphospho)-2-C-methyl-D-erythritol + ATP → 2-phospho-4-(cytidine 5'-diphospho)-2-C-methyl-D-erythritol + ADP + H+  (cytosol)
   Genes: WP_013600359.1

9. 2-C-methyl-D-erythritol 2,4-cyclodiphosphate synthase, EC 4.6.1.12
   2-phospho-4-(cytidine 5'-diphospho)-2-C-methyl-D-erythritol → 2-C-methyl-D-erythritol 2,4-cyclodiphosphate + CMP  (cytosol)
   Genes: WP_013599910.1

10. 2C-methyl-D-erythritol 2,4 cyclodiphosphate dehydratase
   2-C-methyl-D-erythritol 2,4-cyclodiphosphate + NADH → 1-hydroxy-2-methyl-2-(E)-butenyl 4-diphosphate + H2O + NAD+  (cytosol)
   Genes: WP_013600504.1

11. 1-hydroxy-2-methyl-2-(E)-butenyl 4-diphosphate reductase (dmpp), EC 1.17.1.2
   H+ + 1-hydroxy-2-methyl-2-(E)-butenyl 4-diphosphate + NADH → Dimethylallyl diphosphate + H2O + NAD+  (cytosol)
   Genes: WP_013600871.1 or WP_013601716.1

12. Dimethylallyltranstransferase, EC 2.5.1.1
   Dimethylallyl diphosphate + Isopentenyl diphosphate → Geranyl diphosphate + Diphosphate  (cytosol)
   Genes: WP_013600642.1 or WP_013601955.1

13. Geranyltranstransferase, EC 2.5.1.10
   Geranyl diphosphate + Isopentenyl diphosphate → Farnesyl diphosphate + Diphosphate  (cytosol)
   Genes: WP_013600642.1 or WP_013601955.1 or WP_041652630.1

14. Heme O synthase, EC 2.5.1.-
   Farnesyl diphosphate + H2O + Protoheme → Heme O + Diphosphate  (cytosol)

15. Octaprenyl pyrophosphate synthase, EC 2.5.1.90
   Farnesyl diphosphate + 5 Isopentenyl diphosphate → All-trans-Octaprenyl diphosphate + 5 Diphosphate  (cytosol)
   Genes: WP_013600642.1 or WP_013601955.1

16. 1,4-dihydroxy-2-naphthoate octaprenyltransferase
   1,4-Dihydroxy-2-naphthoate + All-trans-Octaprenyl diphosphate → 2-Demethylmenaquinone 8 + CO2 + H+ + Diphosphate  (cytosol)
   Genes: WP_013602206.1

17. S-adenosylmethione:2-demethylmenaquinone methyltransferase
   2-Demethylmenaquinone 8 + S-Adenosyl-L-methionine → S-Adenosyl-L-homocysteine + H+ + Menaquinone 8  (cytosol)
   Genes: WP_013602037.1 or WP_013602791.1

18. L-aspartate oxidase
   L-Aspartate + Menaquinone 8 → H+ + Iminoaspartate + Menaquinol 8  (cytosol)
   Genes: WP_013601469.1

19. Quinolinate synthase, EC 2.5.1.72
   Dihydroxyacetone phosphate + Iminoaspartate → 2 H2O + Phosphate + Quinolinate  (cytosol)
   Genes: WP_013601470.1

20. Nicotinate-nucleotide diphosphorylase (carboxylating), EC 2.4.2.19
   2 H+ + 5-Phospho-alpha-D-ribose 1-diphosphate + Quinolinate → CO2 + Nicotinate D-ribonucleotide + Diphosphate  (cytosol)
   Genes: WP_013601468.1

21. 1-hydroxy-2-methyl-2-(E)-butenyl 4-diphosphate reductase (ipdp), EC 1.17.1.2
   H+ + 1-hydroxy-2-methyl-2-(E)-butenyl 4-diphosphate + NADH → H2O + Isopentenyl diphosphate + NAD+  (cytosol)
   Genes: WP_013600871.1 or WP_013601716.1

22. Pyridoxine 5'-phosphate synthase
   1-deoxy-D-xylulose 5-phosphate + NAD+ + O-Phospho-4-hydroxy-L-threonine → CO2 + H+ + 2 H2O + NADH + Pyridoxine 5'-phosphate + Phosphate  (cytosol)
   Genes: WP_013600202.1

23. Pyridoxine 5'-phosphate oxidase, EC 1.4.3.5
   O2 + Pyridoxine 5'-phosphate → Hydrogen peroxide + Pyridoxal 5'-phosphate  (cytosol)
   Genes: WP_013600592.1

24. Pyridoxine 5-phosphate phosphatase, EC 3.1.3.74
   H2O + Pyridoxine 5'-phosphate → Phosphate + Pyridoxine  (cytosol)
   Genes: WP_013599400.1 or WP_041651907.1

25. Thiazole phosphate synthesis
   ATP + L-Cysteine + 1-deoxy-D-xylulose 5-phosphate + L-Tyrosine → 4-Methyl-5-(2-phosphoethyl)-thiazole + L-Alanine + AMP + CO2 + H+ + H2O + Diphosphate + 4-Hydroxy-benzyl alcohol  (cytosol)
   Genes: WP_013601672.1 or WP_049786071.1

26. Thiamine-phosphate diphosphorylase, EC 2.5.1.3
   2-Methyl-4-amino-5-hydroxymethylpyrimidine diphosphate + 4-Methyl-5-(2-phosphoethyl)-thiazole + H+ → Diphosphate + Thiamin monophosphate  (cytosol)
   Genes: WP_013601675.1

27. Thiamine-phosphate kinase, EC 2.7.4.16
   ATP + Thiamin monophosphate → ADP + Thiamine diphosphate  (cytosol)
   Genes: WP_081459850.1

28. 2-oxoglutarate decarboxylase, EC 4.1.1.71
   2-Oxoglutarate + H+ + Thiamine diphosphate → CO2 + Succinate semialdehyde-thiamin diphosphate anion  (cytosol)
   Genes: WP_013601963.1

29. 2-succinyl-6-hydroxy-2,4-cyclohexadiene 1-carboxylate synthase
   Isochorismate + Succinate semialdehyde-thiamin diphosphate anion → 2-Succinyl-6-hydroxy-2,4-cyclohexadiene-1-carboxylate + Pyruvate + Thiamine diphosphate  (cytosol)
   Genes: WP_013601963.1

30. O-succinylbenzoate-CoA synthase, EC 4.2.1.113
   2-Succinyl-6-hydroxy-2,4-cyclohexadiene-1-carboxylate → H2O + O-Succinylbenzoate  (cytosol)
   Genes: WP_013599195.1 or WP_013601965.1

31. O-succinylbenzoate-CoA ligase, EC 6.2.1.26
   ATP + CoA + O-Succinylbenzoate → AMP + Diphosphate + O-Succinylbenzoyl-CoA  (cytosol)
   Genes: WP_013602205.1

32. Naphthoate synthase, EC 4.1.3.36
   O-Succinylbenzoyl-CoA → CoA + 1,4-Dihydroxy-2-naphthoate  (cytosol)
   Genes: WP_013602204.1

33. Thiamin pyrophosphatase, EC 3.6.1.15
   H2O + Thiamine diphosphate → H+ + Phosphate + Thiamin monophosphate  (cytosol)
   Genes: WP_041651969.1

34. S-adenosylmethione:2-demthylmenaquinole methyltransferase (menaquinone 8), EC 2.1.1.163
   2-Demethylmenaquinol 8 + S-Adenosyl-L-methionine → S-Adenosyl-L-homocysteine + H+ + Menaquinol 8  (cytosol)
   Genes: WP_013602037.1

35. 4-amino-2-methyl-5-phosphomethylpyrimidine synthetase
   5-amino-1-(5-phospho-D-ribosyl)imidazole + H2O + NAD+ → 4-Amino-2-methyl-5-phosphomethylpyrimidine + 2 Formate + 3 H+ + NADH  (cytosol)
   Genes: WP_013601404.1

36. Phosphomethylpyrimidine kinase, EC 2.7.4.7
   4-Amino-2-methyl-5-phosphomethylpyrimidine + ATP → 2-Methyl-4-amino-5-hydroxymethylpyrimidine diphosphate + ADP  (cytosol)
   Genes: WP_013599766.1 or WP_013601325.1

37. 2-Methyl-4-amino-5-hydroxymethylpyrimidine diphosphatase
   2-Methyl-4-amino-5-hydroxymethylpyrimidine diphosphate + H2O → 4-Amino-2-methyl-5-phosphomethylpyrimidine + H+ + Phosphate  (cytosol)
   Genes: WP_041651969.1

38. Aspartate 1-decarboxylase, EC 4.1.1.15
   L-Aspartate + H+ → Beta-Alanine + CO2  (cytosol)
   Genes: WP_013602721.1 or WP_081459881.1

39. Pantothenate synthase, EC 6.3.2.1
   Beta-Alanine + ATP + (R)-Pantoate → AMP + H+ + (R)-Pantothenate + Diphosphate  (cytosol)
   Genes: WP_013599458.1

40. Pantothenate kinase, EC 2.7.1.33
   ATP + (R)-Pantothenate → D-4'-Phosphopantothenate + ADP + H+  (cytosol)
   Genes: WP_013601781.1

41. Phosphopantothenate-cysteine ligase, EC 6.3.2.5
   D-4'-Phosphopantothenate + CTP + L-Cysteine → N-((R)-4-Phosphopantothenoyl)-L-cysteine + CMP + H+ + Diphosphate  (cytosol)
   Genes: WP_013601069.1

42. Phosphopantothenoylcysteine decarboxylase, EC 4.1.1.36
   N-((R)-4-Phosphopantothenoyl)-L-cysteine + H+ → CO2 + Pantetheine 4'-phosphate  (cytosol)
   Genes: WP_013601069.1

43. Pantetheine-phosphate adenylyltransferase, EC 2.7.7.3
   ATP + H+ + Pantetheine 4'-phosphate → Dephospho-CoA + Diphosphate  (cytosol)
   Genes: WP_013601417.1

44. Dephospho-CoA kinase, EC 2.7.1.24
   ATP + Dephospho-CoA → ADP + CoA + H+  (cytosol)
   Genes: WP_013600875.1

45. L-aspartate oxidase
   L-Aspartate + Ubiquinone-8 → H+ + Iminoaspartate + Ubiquinol-8  (cytosol)
   Genes: WP_013601469.1

46. L-aspartate oxidase, EC 1.5.99
   L-Aspartate + Fumarate → H+ + Iminoaspartate + Succinate  (cytosol)
   Genes: WP_013601469.1

47. L-aspartate oxidase, EC 1.4.3.16
   L-Aspartate + O2 → H+ + Hydrogen peroxide + Iminoaspartate  (cytosol)
   Genes: WP_013601469.1

48. Biotin synthase (ala-L producing)
   L-Cysteine + Dethiobiotin → L-Alanine + Biotin + 2 H+  (cytosol)
   Genes: WP_013600033.1

49. Biotin synthase, EC 2.8.1.6
   Dethiobiotin + 2 Sulfur ⇌ Biotin + Hydrogen sulfide  (cytosol)
   Genes: WP_013600033.1

50. 3,4-Dihydroxy-2-butanone-4-phosphate synthase, EC 4.1.99.12
   D-Ribulose 5-phosphate → 3,4-dihydroxy-2-butanone 4-phosphate + Formate + H+  (cytosol)
   Genes: WP_085930079.1

51. Riboflavin synthase, EC 2.5.1.78
   4-(1-D-Ribitylamino)-5-aminouracil + 3,4-dihydroxy-2-butanone 4-phosphate → 6,7-Dimethyl-8-(1-D-ribityl)lumazine + 2 H2O + Phosphate  (cytosol)
   Genes: WP_013600750.1 and WP_013600753.1

52. Riboflavin synthase, EC 2.5.1.9
   2 6,7-Dimethyl-8-(1-D-ribityl)lumazine → 4-(1-D-Ribitylamino)-5-aminouracil + Riboflavin  (cytosol)
   Genes: WP_013600750.1 and WP_013600753.1

53. Riboflavin kinase, EC 2.7.1.26
   ATP + Riboflavin → ADP + FMN + H+  (cytosol)
   Genes: WP_013600529.1 or WP_013600979.1

54. FMN adenylyltransferase, EC 2.7.7.2
   ATP + FMN + H+ → FAD + Diphosphate  (cytosol)
   Genes: WP_013600529.1

55. FMN reductase, EC 1.5.1.42
   FMN + H+ + NADH → Reduced FMN + NAD+  (cytosol)
   Genes: WP_013600037.1 or WP_041653387.1

56. FMN reductase, EC 1.5.1.39
   FMN + H+ + NADPH → Reduced FMN + NADP+  (cytosol)
   Genes: WP_041653387.1

57. Erythrose 4-phosphate dehydrogenase, EC 1.2.1.72
   D-Erythrose 4-phosphate + H2O + NAD+ ⇌ 4-Phospho-D-erythronate + 2 H+ + NADH  (cytosol)

58. Erythronate 4-phosphate (4per) dehydrogenase, EC 1.1.1.290
   4-Phospho-D-erythronate + NAD+ ⇌ H+ + NADH + 2-Oxo-3-hydroxy-4-phosphobutanoate  (cytosol)
   Genes: WP_013599756.1

59. O-Phospho-4-hydroxy-L-threonine:2-oxoglutarate aminotransferase, EC 2.6.1.52
   L-Glutamate + 2-Oxo-3-hydroxy-4-phosphobutanoate ⇌ 2-Oxoglutarate + O-Phospho-4-hydroxy-L-threonine  (cytosol)
   Genes: WP_013599965.1

60. 4-Hydroxy-L-threonine synthase, EC 4.2.3.1
   H2O + O-Phospho-4-hydroxy-L-threonine → 4-Hydroxy-L-threonine + Phosphate  (cytosol)
   Genes: WP_013601526.1

61. 4-Hydroxy-L-threonine kinase, EC 2.7.1
   4-Hydroxy-L-threonine + ATP → ADP + H+ + O-Phospho-4-hydroxy-L-threonine  (cytosol)

62. FAD reductase, EC 1.5.1.45
   FAD + H+ + NADH → FADH2 + NAD+  (cytosol)
   Genes: WP_013602864.1

63. Glutathione oxidoreductase, EC 1.8.1.7
   Oxidized glutathione + H+ + NADPH ⇌ 2 Reduced glutathione + NADP+  (cytosol)

64. Glutathione hydralase (periplasmic), EC 3.4.19, 3.4.19.13
   Reduced glutathione + H2O → Cys-Gly + L-Glutamate  (periplasm)
   Genes: WP_041652382.1

65. GTP cyclohydrolase I, EC 3.5.4.16
   GTP + H2O → 2-Amino-4-hydroxy-6-(erythro-1,2,3-trihydroxypropyl)dihydropteridine triphosphate + Formate + H+  (cytosol)
   Genes: WP_013599450.1

66. Dihydroneopterin triphosphate pyrophosphatase, EC 3.6.1.67
   2-Amino-4-hydroxy-6-(erythro-1,2,3-trihydroxypropyl)dihydropteridine triphosphate + H2O → Dihydroneopterin monophosphate + H+ + Diphosphate  (cytosol)
   Genes: WP_013600054.1 or WP_013600606.1 or WP_013602150.1 or WP_041652018.1

67. Dihydroneopterin monophosphate dephosphorylase, EC 3.6.1.-
   Dihydroneopterin monophosphate + H2O → Dihydroneopterin + Phosphate  (cytosol)
   Genes: WP_013600054.1 or WP_013602150.1

68. Dihydroneopterin aldolase reversible, EC 4.1.2.25
   Dihydroneopterin ⇌ 6-hydroxymethyl dihydropterin + Glycolaldehyde  (cytosol)
   Genes: WP_049786002.1

69. 6-hydroxymethyl-dihydropterin pyrophosphokinase, EC 2.7.6.3
   6-hydroxymethyl dihydropterin + ATP → 6-hydroxymethyl-dihydropterin pyrophosphate + AMP + H+  (cytosol)
   Genes: WP_013599453.1

70. GTP cyclohydrolase II (25drapp), EC 3.5.4.25
   GTP + 3 H2O → 2,5-Diamino-6-(ribosylamino)-4-(3H)-pyrimidinone 5'-phosphate + Formate + 2 H+ + Diphosphate  (cytosol)
   Genes: WP_013599398.1 or WP_085930079.1

71. Diaminohydroxyphosphoribosylaminopryrimidine deaminase (25drapp), EC 3.5.4.26
   2,5-Diamino-6-(ribosylamino)-4-(3H)-pyrimidinone 5'-phosphate + H+ + H2O → 5-Amino-6-(5'-phosphoribosylamino)uracil + Ammonium  (cytosol)
   Genes: WP_081459830.1

72. 5-amino-6-(5-phosphoribosylamino)uracil reductase, EC 1.1.1.193
   5-Amino-6-(5'-phosphoribosylamino)uracil + H+ + NADPH → 5-Amino-6-(5'-phosphoribitylamino)uracil + NADP+  (cytosol)

73. Pyrimidine phosphatase, EC 3.1.3.-
   5-Amino-6-(5'-phosphoribitylamino)uracil + H2O → 4-(1-D-Ribitylamino)-5-aminouracil + Phosphate  (cytosol)

74. GTP diphosphokinase, EC 2.7.6.5
   ATP + GTP → AMP + Guanosine 3'-diphosphate 5'-triphosphate + H+  (cytosol)
   Genes: WP_013601112.1 or WP_013602779.1

75. Guanosine 3'-diphosphate 5'-triphosphate 3'-diphosphatase, EC 3.1.7.2
   Guanosine 3'-diphosphate 5'-triphosphate + H2O → GTP + Diphosphate  (cytosol)
   Genes: WP_041652624.1

76. Guanosine-5'-triphosphate,3'-diphosphate diphosphatase, EC 3.6.1.40
   Guanosine 3'-diphosphate 5'-triphosphate + H2O → H+ + Phosphate + Guanosine 3',5'-bis(diphosphate)  (cytosol)
   Genes: WP_041651996.1

77. Guanosine-3',5'-bis(diphosphate) 3'-diphosphatase, EC 3.1.7.2
   H2O + Guanosine 3',5'-bis(diphosphate) → GDP + Diphosphate  (cytosol)
   Genes: WP_041652624.1

78. Hydroxymethylpyrimidine kinase (ATP), EC 2.7.1.49
   4-Amino-5-hydroxymethyl-2-methylpyrimidine + ATP → 4-Amino-2-methyl-5-phosphomethylpyrimidine + ADP + H+  (cytosol)
   Genes: WP_013599766.1 or WP_013601325.1

79. Isochorismate synthase, EC 5.4.4.2
   Chorismate ⇌ Isochorismate  (cytosol)
   Genes: WP_013601958.1

80. Isochorismatase, EC 3.3.2.1
   H2O + Isochorismate → 2,3-Dihydro-2,3-dihydroxybenzoate + Pyruvate  (cytosol)
   Genes: WP_013599528.1

81. 2,3-dihydro-2,3-dihydroxybenzoate dehydrogenase, EC 1.3.1.28
   2,3-Dihydro-2,3-dihydroxybenzoate + NAD+ ⇌ 2,3-Dihydroxybenzoate + H+ + NADH  (cytosol)

82. 2,3-dihydroxybenzoate adenylate synthase, EC 2.7.7.58
   2,3-Dihydroxybenzoate + ATP + H+ → (2,3-Dihydroxybenzoyl)adenylate + Diphosphate  (cytosol)
   Genes: WP_013602952.1

83. Enterochelin synthase
   3 (2,3-Dihydroxybenzoyl)adenylate + 3 L-seryl-AMP → 6 AMP + Enterochelin + 9 H+  (cytosol)
   Genes: WP_013602932.1

84. 3-methyl-2-oxobutanoate hydroxymethyltransferase, EC 2.1.2.11
   3-Methyl-2-oxobutanoate + H2O + 5,10-Methylenetetrahydrofolate → 2-Dehydropantoate + 5,6,7,8-Tetrahydrofolate  (cytosol)
   Genes: WP_041652027.1

85. 2-dehydropantoate 2-reductase, EC 1.1.1.169
   2-Dehydropantoate + H+ + NADPH → NADP+ + (R)-Pantoate  (cytosol)
   Genes: WP_013601450.1

86. NAD diphosphatase, EC 3.6.1.9
   H2O + NAD+ → AMP + 2 H+ + NMN  (cytosol)
   Genes: WP_013600422.1 or WP_041652175.1

87. NMN nucleosidase, EC 3.2.2.14
   H2O + NMN → H+ + Nicotinamide + Alpha-D-Ribose 5-phosphate  (cytosol)

88. Nicotinamidase, EC 3.5.1.19
   H2O + Nicotinamide → Nicotinate + Ammonium  (cytosol)
   Genes: WP_013601492.1

89. NAD kinase, EC 2.7.1.23
   ATP + NAD+ → ADP + H+ + NADP+  (cytosol)
   Genes: WP_013600603.1

90. NAD synthase (nh3), EC 6.3.1.5
   ATP + Deamino-NAD+ + Ammonium → AMP + H+ + NAD+ + Diphosphate  (cytosol)
   Genes: WP_013599697.1

91. (L-seryl)adenylate synthase
   ATP + H+ + L-Serine ⇌ Diphosphate + L-seryl-AMP  (cytosol)

92. Coproporphyrinogen oxidase (O2 required), EC 1.3.3.3
   Coproporphyrinogen III + 2 H+ + O2 → 2 CO2 + 2 H2O + Protoporphyrinogen IX  (cytosol)
   Genes: WP_041652070.1

93. Protoporphyrinogen oxidase (aerobic), EC 1.3.3.4
   1.5 O2 + Protoporphyrinogen IX → 3 H2O + Protoporphyrin  (cytosol)
   Genes: WP_013599553.1 or WP_013601664.1 or WP_013602430.1

94. Ferrochelatase, EC 4.99.1.1
   Fe2+ + Protoporphyrin → 2 H+ + Protoheme  (cytosol)
   Genes: WP_013601661.1

95. Protoporphyrinogen oxidase (anaerobic), EC 1.3.3.4
   3 Fumarate + Protoporphyrinogen IX → Protoporphyrin + 3 Succinate  (cytosol)
   Genes: WP_013602430.1

96. Glutamate-1-semialdehyde aminotransferase, EC 5.4.3.8
   L-Glutamate 1-semialdehyde ⇌ 5-Amino-4-oxopentanoate  (cytosol)
   Genes: WP_013601657.1

97. Porphobilinogen synthase, EC 4.2.1.24
   2 5-Amino-4-oxopentanoate → H+ + 2 H2O + Porphobilinogen  (cytosol)
   Genes: WP_013601659.1

98. Hydroxymethylbilane synthase, EC 4.3.1.8
   H2O + 4 Porphobilinogen → Hydroxymethylbilane + 4 Ammonium  (cytosol)
   Genes: WP_041652177.1

99. Uroporphyrinogen-III synthase, EC 4.2.1.75
   Hydroxymethylbilane → H2O + Uroporphyrinogen III  (cytosol)
   Genes: WP_013601660.1

100. Uroporphyrinogen methyltransferase, EC 2.1.1.107
   2 S-Adenosyl-L-methionine + Uroporphyrinogen III → 2 S-Adenosyl-L-homocysteine + Dihydrosirohydrochlorin + H+  (cytosol)
   Genes: WP_013601941.1

101. Sirohydrochlorin dehydrogenase (NAD), EC 1.3.1.76
   Dihydrosirohydrochlorin + NAD+ → H+ + NADH + Sirohydrochlorin  (cytosol)
   Genes: WP_013601941.1

102. Sirohydrochlorin ferrochelatase, EC 4.99.1.4
   Fe2+ + Sirohydrochlorin → 3 H+ + Siroheme  (cytosol)
   Genes: WP_013601941.1

103. SHCHD3
   Dihydrosirohydrochlorin + NAD+ → H+ + NADH + Sirohydrochlorin 2  (cytosol)
   Genes: WP_013601941.1

104. Uroporphyrinogen decarboxylase (uroporphyrinogen III), EC 4.1.1.37
   4 H+ + Uroporphyrinogen III → 4 CO2 + Coproporphyrinogen III  (cytosol)
   Genes: WP_013601665.1

105. Glutamyl-tRNA reductase, EC 1.2.1.70
   L-Glutamyl-tRNA(Glu) + H+ + NADPH → L-Glutamate 1-semialdehyde + NADP+ + TRNA (Glu)  (cytosol)
   Genes: WP_013601666.1

106. Glutamyl-tRNA synthetase, EC 6.1.1.24
   ATP + L-Glutamate + TRNA (Glu) → AMP + L-Glutamyl-tRNA(Glu) + Diphosphate  (cytosol)
   Genes: WP_013602780.1

107. Hypothetical enyme, EC 3.1.3.74
   H2O + Pyridoxamine 5'-phosphate → Phosphate + Pyridoxamine  (cytosol)
   Genes: WP_041651907.1

108. Pyridoxamine kinase, EC 2.7.1.35
   ATP + Pyridoxamine → ADP + H+ + Pyridoxamine 5'-phosphate  (cytosol)